Solute transport > carrier-mediated transport > MFS superfamily > organic phosphate/glycerol-3-phosphate permease (G3P)
Prasinoderma coloniale, MapMan bin assignment (PLAZA 5.0)

Identifier: 24.2.2.8
Parent bin: Solute transport > carrier-mediated transport > MFS superfamily

Genes assigned to this bin (6):
PRCOL_00001233 PRCOL_00003496 PRCOL_00003608 PRCOL_00004552 PRCOL_00006788 PRCOL_00007097
